Gut microbiome atlas model msp_0632: Steroid hormone biosynthesis
Organism: unclassified Ruminococcaceae (metagenomic species pangenome msp_0632)
11 reactions.
The model file names no subsystems; reactions are grouped by the subsystem or pathway that their identifiers have in BiGG, VMH, KEGG or MetaCyc, so a group may be only a fragment of its pathway.

1. Testosterone:NAD+ oxidoreductase (rxn01336), EC 1.1.1.51, 1.1.1.63, 1.1.1.239
   NADH + H+ + Androstenedione -> NAD + Testosterone  (cytosol)

2. Testosterone:NADP+ 17-oxidoreductase (rxn01338), EC 1.1.1.51, 1.1.1.64
   NADPH + H+ + Androstenedione -> NADP + Testosterone  (cytosol)

3. Androst-5-ene-3beta,17beta-diol:NAD+ oxidoreductase (rxn02446), EC 1.1.1.51
   NADH + H+ + DHA -> NAD + Androstenediol  (cytosol)

4. Androst-5-ene-3beta,17beta-diol:NADP+ oxidoreductase (rxn02447), EC 1.1.1.51
   NADPH + H+ + DHA -> NADP + Androstenediol  (cytosol)

5. Estrone 3-sulfate sulfohydrolase (rxn02798), EC 3.1.6.1
   H2O + Estrone 3-sulfate -> Sulfate + H+ + Estrone  (cytosol)

6. Estradiol-17beta:NAD+ 17-oxidoreductase (rxn01692), EC 1.1.1.51, 1.1.1.62
   NADH + H+ + Estrone -> NAD + Estradiol  (cytosol)

7. Estradiol-17beta:NADP+ 17-oxidoreductase (rxn01693), EC 1.1.1.51, 1.1.1.62
   NADPH + H+ + Estrone -> NADP + Estradiol  (cytosol)

8. Cortolone:NAD+ oxidoreductase (rxn03301), EC 1.1.1.53
   NADH + H+ + Urocortisone -> NAD + Cortolone  (cytosol)

9. Cortol:NAD+ oxidoreductase (rxn03304), EC 1.1.1.53
   NADH + H+ + Urocortisol -> NAD + Cortol  (cytosol)

10. 3alpha,20alpha,21-Trihydroxy-5beta-pregnane-11-one:NAD+ (rxn03313), EC 1.1.1.53
   NADH + H+ + 5beta-Pregnane-3alpha,21-diol-11,20-dione -> NAD + 3alpha,20alpha,21-Trihydroxy-5beta-pregnane-11-one  (cytosol)

11. Pregnanediol:NAD+ oxidoreductase (rxn03316), EC 1.1.1.53
   NADH + H+ + 3alpha-Hydroxy-5beta-pregnane-20-one -> NAD + Diol  (cytosol)